L-proline biosynthesis I

Organism: Arabidopsis halleri
Source: AhalleriCyc enzyme list, placed on PMN pathways by enzyme name (computationally predicted pathway/genome database)

Reactions in order:
1. L-glutamate + ATP => γ-L-glutamyl 5-phosphate + ADP (EC 2.7.2.11; GLUTKIN-RXN)
   enzyme: glutamate 5-kinase, encoded by Ah4G27570, Ah5G26060
2. γ-L-glutamyl 5-phosphate + NADPH + H+ => L-glutamate 5-semialdehyde + phosphate + NADP+ (EC 1.2.1.41; GLUTSEMIALDEHYDROG-RXN)
   enzyme: glutamate-5-semialdehyde dehydrogenase, encoded by Ah4G27570, Ah5G26060
3. L-glutamate 5-semialdehyde <=> H+ + H2O + (S)-1-pyrroline-5-carboxylate (SPONTPRO-RXN; spontaneous)
4. (S)-1-pyrroline-5-carboxylate + NAD(P)H + 2 H+ => L-proline + NAD(P)+ (EC 1.5.1.2; PYRROLINECARBREDUCT-RXN)
   enzyme: pyrroline-5-carboxylate reductase, encoded by Ah6G16120

Genes (3): Ah4G27570, Ah5G26060, Ah6G16120

Identifier: PROSYN-PWY
Pathway class: L-proline Biosynthesis
Linked pathways: L-glutamate -> L-glutamate Biosynthesis
Evidence in the reference record: experimental
